Pathway: Biosynthesis of unsaturated fatty acids - Kutzneria sp. CA-103260
KEGG pathway kut01040
Organism: Kutzneria sp. CA-103260 (Prokaryotes > Bacteria > Actinomycetota > Kutzneria)
Genes are placed on KEGG's reference pathway by orthology. The organism may not use every step.
Class: Metabolism > Lipid metabolism

Reactions
  (6Z,9Z,12Z,15Z,18Z,21Z)-Tetracosahexaenoyl-CoA => (2E,6Z,9Z,12Z,15Z,18Z,21Z)-Tetracosaheptaenoyl-CoA. (6Z,9Z,12Z,15Z,18Z,21Z)-Tetracosahexaenoyl-CoA + Oxygen <=> (2E,6Z,9Z,12Z,15Z,18Z,21Z)-Tetracosaheptaenoyl-CoA + Hydrogen peroxide (R07934, EC 1.3.3.6). Catalysed by acyl-CoA oxidase: JJ691_42330.
  (6Z,9Z,12Z,15Z,18Z)-Tetracosapentaenoyl-CoA => (2E,6Z,9Z,12Z,15Z,18Z)-Tetracosahexaenoyl-CoA. (6Z,9Z,12Z,15Z,18Z)-Tetracosapentaenoyl-CoA + Oxygen <=> (2E,6Z,9Z,12Z,15Z,18Z)-Tetracosahexaenoyl-CoA + Hydrogen peroxide (R07950, EC 1.3.3.6). Catalysed by acyl-CoA oxidase: JJ691_42330.
  Palmitoyl-CoA => Hexadecanoic acid. Palmitoyl-CoA + H2O <=> CoA + Hexadecanoic acid (R01274, EC 3.1.2.20). Catalysed by acyl-CoA thioesterase II: tesB (JJ691_95890).
  Stearoyl-CoA => Oleoyl-CoA. Stearoyl-CoA + 2 Ferrocytochrome b5 + Oxygen + 2 H+ <=> Oleoyl-CoA + 2 Ferricytochrome b5 + 2 H2O (R02222, EC 1.14.19.1). Catalysed by stearoyl-CoA desaturase (Delta-9 desaturase): desC_1 (JJ691_09560), JJ691_62760, desC_2 (JJ691_69720).
  Palmitoyl-CoA => Palmitoleoyl-CoA. Palmitoyl-CoA + 2 Ferrocytochrome b5 + Oxygen + 2 H+ <=> Palmitoleoyl-CoA + 2 Ferricytochrome b5 + 2 H2O (R12173, EC 1.14.19.1). Catalysed by stearoyl-CoA desaturase (Delta-9 desaturase): desC_1, JJ691_62760, desC_2.
